Pyruvate fermentation in Zobellella endophytica

Class: Fermentation. Proteins placed by automatic annotation (unreviewed entries).

Sub-pathway: formate from pyruvate
Step 1 of 1: formate C-acetyltransferase (EC 2.3.1.54). Genes: pflB (C7H85_12485, A0A2P7R3L7)
  formate + acetyl-CoA = pyruvate + CoA [RHEA:11844]
